# Fpr1
Organism: Mus musculus (translated from human by orthology)
Identifier: P33766
Protein name: N-formyl peptide receptor 1

Regulation collected from pathway and interaction resources:
Anxa1 (Annexin A1) activates Fpr1 [CellChatDB, CellPhoneDB, CellTalkDB, EMBRACE, Fantom5, Guide2Pharma, HPMR, HPRD, ICELLNET, Ramilowski2015, SIGNOR, SPIKE, Wang, connectomeDB2020, iTALK, scConnect; PMID 10882119, 12560218, 23230437, 13, 15187149, 16189514]
Gnai2 (Guanine nucleotide-binding protein G(i) subunit alpha-2) acts on Fpr1 [CellTalkDB, Cellinker, EMBRACE, Fantom5, HPRD, Ramilowski2015, SPIKE, connectomeDB2020, iTALK; PMID 8663057, 16189514]
Grk2 (G protein-coupled receptor kinase 2) inhibits Fpr1 [HINT, HPRD, PhosphoNetworks, PhosphoPoint, PhosphoSite, SIGNOR, Wang, phosphoELM; PMID 22447027, 7836371]
Tafa4 (Chemokine-like protein TAFA-4) acts on Fpr1 [CellChatDB, CellPhoneDB, connectomeDB2020; PMID 35712659, 25109685]
Ctsg (Cathepsin G) acts on Fpr1 [CellChatDB, CellPhoneDB; PMID 26516201]
Fam3d (Protein FAM3D) acts on Fpr1 [connectomeDB2020; PMID 29853563]
Mapk14 (Mitogen-activated protein kinase 14) acts on Fpr1 [PhosphoSite, iPTMnet; PMID 22447027]
Saa1 (Serum amyloid A-1 protein) acts on Fpr1 [CellTalkDB, Cellinker, Fantom5, HPRD, Ramilowski2015, iTALK; PMID 10753626]
Saa2 (Serum amyloid A-2 protein) acts on Fpr1 [CellTalkDB, Cellinker, Fantom5, HPRD, Ramilowski2015, iTALK; PMID 10753626]
Saa3 (Serum amyloid A-3 protein) acts on Fpr1 [CellTalkDB, Cellinker, Fantom5, HPRD, Ramilowski2015, iTALK; PMID 10753626]
Signalling regulators without a cited paper, each activates Fpr1: Csf3, Lsp1, Ppara, Thpo [Wang]
Signalling regulators without a cited paper, each inhibits Fpr1: Fn1, Vtn [Wang]
Ar (Androgen receptor) regulates transcription of Fpr1 [HTRIdb; PMID 20610535]
E2f4 (Transcription factor E2F4) regulates transcription of Fpr1 [HTRIdb; PMID 17531812]
Spi1 (Transcription factor PU.1) represses transcription of Fpr1 [ARACNe-GTEx, ORegAnno, DoRothEA confidence A; PMID 22174875]
Phosphorylation at Thr336 by Grk2 [HPRD, KEA, PhosphoSite, SIGNOR, phosphoELM; PMID 7836371]
Phosphorylation at Ser339 by Grk2 [HPRD, KEA, PhosphoSite, SIGNOR, phosphoELM; PMID 7836371]
Phosphorylation at Thr342 by Grk2 [SIGNOR; PMID 7836371]
Phosphorylation at Ser343 by Grk2 [SIGNOR; PMID 7836371]; Mapk14 [PhosphoSite]
Binding partners, no direction known: Gnb1 [HINT, Wang; PMID 35365641, 36064945]